IMP biosynthesis via de novo pathway in Methanothrix harundinacea 6Ac

Class: Purine metabolism. Proteins placed by automatic annotation (unreviewed entries).

Sub-pathway: N(1)-(5-phospho-D-ribosyl)glycinamide from 5-phospho-alpha-D-ribose 1-diphosphate
Step 1 of 2: amidophosphoribosyltransferase (EC 2.4.2.14). Genes: purF (Mhar_1962, G7WR15)
  5-phospho-beta-D-ribosylamine + L-glutamate + diphosphate = 5-phospho-alpha-D-ribose 1-diphosphate + L-glutamine + H2O [RHEA:14905]
Step 2 of 2: phosphoribosylamine--glycine ligase (EC 6.3.4.13). Genes: purD (Mhar_1513, G7WP36)
  5-phospho-beta-D-ribosylamine + glycine + ATP = N(1)-(5-phospho-beta-D-ribosyl)glycinamide + ADP + phosphate + H(+) [RHEA:17453]

Sub-pathway: N(2)-formyl-N(1)-(5-phospho-D-ribosyl)glycinamide from N(1)-(5-phospho-D-ribosyl)glycinamide (10-formyl THF route)
Step 1 of 1: phosphoribosylglycinamide formyltransferase 1 (EC 2.1.2.2). Genes: Mhar_0367 (G7WM89)
  N(1)-(5-phospho-beta-D-ribosyl)glycinamide + (6R)-10-formyltetrahydrofolate = N(2)-formyl-N(1)-(5-phospho-beta-D-ribosyl)glycinamide + (6S)-5,6,7,8-tetrahydrofolate + H(+) [RHEA:15053]

Sub-pathway: 5-amino-1-(5-phospho-D-ribosyl)imidazole from N(2)-formyl-N(1)-(5-phospho-D-ribosyl)glycinamide
Step 1 of 2: phosphoribosylformylglycinamidine synthase (EC 6.3.5.3). Genes: purL (Mhar_1574, G7WP93)
  N(2)-formyl-N(1)-(5-phospho-beta-D-ribosyl)glycinamide + L-glutamine + ATP + H2O = 2-formamido-N(1)-(5-O-phospho-beta-D-ribosyl)acetamidine + L-glutamate + ADP + phosphate + H(+) [RHEA:17129]
Step 1 of 2: phosphoribosylformylglycinamidine synthase (EC 6.3.5.3); glutaminase (EC 3.5.1.2). Genes: purQ (Mhar_1575, G7WP94)
  N(2)-formyl-N(1)-(5-phospho-beta-D-ribosyl)glycinamide + L-glutamine + ATP + H2O = 2-formamido-N(1)-(5-O-phospho-beta-D-ribosyl)acetamidine + L-glutamate + ADP + phosphate + H(+) [RHEA:17129]
  L-glutamine + H2O = L-glutamate + NH4(+) [RHEA:15889]
Step 2 of 2: phosphoribosylformylglycinamidine cyclo-ligase (EC 6.3.3.1). Genes: purM (Mhar_0299, G7WLU3)
  2-formamido-N(1)-(5-O-phospho-beta-D-ribosyl)acetamidine + ATP = 5-amino-1-(5-phospho-beta-D-ribosyl)imidazole + ADP + phosphate + H(+) [RHEA:23032]

Sub-pathway: 5-amino-1-(5-phospho-D-ribosyl)imidazole-4-carboxylate from 5-amino-1-(5-phospho-D-ribosyl)imidazole (N5-CAIR route)
Step 2 of 2: 5-(carboxyamino)imidazole ribonucleotide mutase (EC 5.4.99.18). Genes: purE (Mhar_2050, G7WPP4)
  5-carboxyamino-1-(5-phospho-D-ribosyl)imidazole + H(+) = 5-amino-1-(5-phospho-D-ribosyl)imidazole-4-carboxylate [RHEA:13193]

Sub-pathway: 5-amino-1-(5-phospho-D-ribosyl)imidazole-4-carboxamide from 5-amino-1-(5-phospho-D-ribosyl)imidazole-4-carboxylate
Step 1 of 2: phosphoribosylaminoimidazolesuccinocarboxamide synthase (EC 6.3.2.6). Genes: purC (Mhar_0716, G7WKA1)
  5-amino-1-(5-phospho-D-ribosyl)imidazole-4-carboxylate + L-aspartate + ATP = (2S)-2-[5-amino-1-(5-phospho-beta-D-ribosyl)imidazole-4-carboxamido]succinate + ADP + phosphate + 2 H(+) [RHEA:22628]
Step 2 of 2: adenylosuccinate lyase (EC 4.3.2.2). Genes: Mhar_1256 (G7WNC9)
  N(6)-(1,2-dicarboxyethyl)-AMP = fumarate + AMP [RHEA:16853]
  (2S)-2-[5-amino-1-(5-phospho-beta-D-ribosyl)imidazole-4-carboxamido]succinate = 5-amino-1-(5-phospho-beta-D-ribosyl)imidazole-4-carboxamide + fumarate [RHEA:23920]

Sub-pathway: 5-formamido-1-(5-phospho-D-ribosyl)imidazole-4-carboxamide from 5-amino-1-(5-phospho-D-ribosyl)imidazole-4-carboxamide (formate route)
Step 1 of 1: formate--phosphoribosylaminoimidazolecarboxamide ligase (EC 6.3.4.23). Genes: purP (Mhar_0580, G7WNI2)
  5-amino-1-(5-phospho-beta-D-ribosyl)imidazole-4-carboxamide + formate + ATP = 5-formamido-1-(5-phospho-D-ribosyl)imidazole-4-carboxamide + ADP + phosphate [RHEA:24836]

Sub-pathway: IMP from 5-formamido-1-(5-phospho-D-ribosyl)imidazole-4-carboxamide
Step 1 of 1: IMP cyclohydrolase (EC 3.5.4.10). Genes: purO (Mhar_2215, G7WRA6)
  IMP + H2O = 5-formamido-1-(5-phospho-D-ribosyl)imidazole-4-carboxamide [RHEA:18445]
